Thiamine metabolism - Weissella koreensis
KEGG pathway wko00730
Organism: Weissella koreensis (Prokaryotes > Bacteria > Bacilli > Weissella)
Genes are placed on KEGG's reference pathway by orthology. The organism may not use every step.
Class: Metabolism > Metabolism of cofactors and vitamins

[Thiamine salvage pathway, HMP/HET => TMP (module M00899, complete in this genome)]
1. 5-(2-Hydroxyethyl)-4-methylthiazole => 4-Methyl-5-(2-phosphooxyethyl)thiazole. ATP + 5-(2-Hydroxyethyl)-4-methylthiazole <=> ADP + 4-Methyl-5-(2-phosphooxyethyl)thiazole (R04448, EC 2.7.1.50). Catalysed by hydroxyethylthiazole kinase: WKK_02285.
2. New starting compound: 4-Amino-5-hydroxymethyl-2-methylpyrimidine => 4-Amino-2-methyl-5-(phosphooxymethyl)pyrimidine. ATP + 4-Amino-5-hydroxymethyl-2-methylpyrimidine <=> ADP + 4-Amino-2-methyl-5-(phosphooxymethyl)pyrimidine (R03471, EC 2.7.1.49). Catalysed by hydroxymethylpyrimidine/phosphomethylpyrimidine kinase: WKK_02280.
3. 4-Amino-2-methyl-5-(phosphooxymethyl)pyrimidine => 4-Amino-5-hydroxymethyl-2-methylpyrimidine diphosphate. ATP + 4-Amino-2-methyl-5-(phosphooxymethyl)pyrimidine <=> ADP + 4-Amino-5-hydroxymethyl-2-methylpyrimidine diphosphate (R04509, EC 2.7.4.7). Catalysed by hydroxymethylpyrimidine/phosphomethylpyrimidine kinase: WKK_02280.
4. 4-Amino-5-hydroxymethyl-2-methylpyrimidine diphosphate + 4-Methyl-5-(2-phosphooxyethyl)thiazole => Thiamin monophosphate. 4-Amino-5-hydroxymethyl-2-methylpyrimidine diphosphate + 4-Methyl-5-(2-phosphooxyethyl)thiazole <=> Diphosphate + Thiamin monophosphate (R03223, EC 2.5.1.3). Catalysed by thiamine-phosphate pyrophosphorylase: WKK_02275.

[Further reactions]
4-Amino-5-hydroxymethyl-2-methylpyrimidine diphosphate + 2-(2-Carboxy-4-methylthiazol-5-yl)ethyl phosphate => Thiamin monophosphate. 4-Amino-5-hydroxymethyl-2-methylpyrimidine diphosphate + 2-(2-Carboxy-4-methylthiazol-5-yl)ethyl phosphate <=> Thiamin monophosphate + Diphosphate + CO2 (R10712, EC 2.5.1.3). Catalysed by thiamine-phosphate pyrophosphorylase: WKK_02275.
Thiamin monophosphate => Thiamine. Thiamin monophosphate + H2O <=> Thiamine + Orthophosphate (R02135, EC 3.1.3.100). Catalysed by ribosome biogenesis GTPase / thiamine phosphate phosphatase: WKK_00685.
Thiamine => Thiamin diphosphate. ATP + Thiamine <=> AMP + Thiamin diphosphate (R00619, EC 2.7.6.2). Catalysed by thiamine pyrophosphokinase: WKK_00675.
Thiamin diphosphate => Thiamin monophosphate. Thiamin diphosphate + H2O <=> Thiamin monophosphate + Orthophosphate (R00615, EC 3.6.1.-). Catalysed by ribosome biogenesis GTPase / thiamine phosphate phosphatase: WKK_00685.
Thiamin diphosphate => Thiamin triphosphate. Thiamin diphosphate + ADP <=> Thiamin triphosphate + AMP (R11319, EC 2.7.4.3). Catalysed by adenylate kinase: WKK_02615.
Thiamine => 4-Amino-5-hydroxymethyl-2-methylpyrimidine + 5-(2-Hydroxyethyl)-4-methylthiazole. Thiamine + H2O <=> 4-Amino-5-hydroxymethyl-2-methylpyrimidine + 5-(2-Hydroxyethyl)-4-methylthiazole + H+ (R02133, EC 3.5.99.2). Catalysed by thiaminase (transcriptional activator TenA): WKK_02270.
4-Amino-5-aminomethyl-2-methylpyrimidine => 4-Amino-5-hydroxymethyl-2-methylpyrimidine. 4-Amino-5-aminomethyl-2-methylpyrimidine + H2O <=> 4-Amino-5-hydroxymethyl-2-methylpyrimidine + Ammonia (R09993, EC 3.5.99.2). Catalysed by thiaminase (transcriptional activator TenA): WKK_02270.

[Modules complete in this genome]
Thiamine salvage pathway, HMP/HET => TMP (M00899)
